Peptidoglycan biosynthesis in Sphingobacterium paludis

Class: Cell wall biogenesis. Proteins placed by automatic annotation (unreviewed entries).

Member: D-alanine--D-alanine ligase (EC 6.3.2.4). Genes: ddl (B0I21_102482, A0A4R7DAQ7)
  2 D-alanine + ATP = D-alanyl-D-alanine + ADP + phosphate + H(+) [RHEA:11224]
Member: UDP-N-acetylmuramate dehydrogenase (EC 1.3.1.98). Genes: murB (B0I21_101138, A0A4R7DAY4)
  UDP-N-acetyl-alpha-D-muramate + NADP(+) = UDP-N-acetyl-3-O-(1-carboxyvinyl)-alpha-D-glucosamine + NADPH + H(+) [RHEA:12248]
Member: glutamate racemase (EC 5.1.1.3). Genes: murI (B0I21_106240, A0A4R7CWZ7)
  L-glutamate = D-glutamate [RHEA:12813]
Member: UDP-N-acetylmuramoyl-L-alanine--D-glutamate ligase (EC 6.3.2.9). Genes: murD (B0I21_102455, A0A4R7D4W5)
  UDP-N-acetyl-alpha-D-muramoyl-L-alanine + D-glutamate + ATP = UDP-N-acetyl-alpha-D-muramoyl-L-alanyl-D-glutamate + ADP + phosphate + H(+) [RHEA:16429]
Member: UDP-N-acetylglucosamine 1-carboxyvinyltransferase (EC 2.5.1.7). Genes: murA (B0I21_10198, A0A4R7DDL4)
  phosphoenolpyruvate + UDP-N-acetyl-alpha-D-glucosamine = UDP-N-acetyl-3-O-(1-carboxyvinyl)-alpha-D-glucosamine + phosphate [RHEA:18681]
Member: UDP-N-acetylmuramate--L-alanine ligase (EC 6.3.2.8). Genes: murC (B0I21_102458, A0A4R7D6X6)
  UDP-N-acetyl-alpha-D-muramate + L-alanine + ATP = UDP-N-acetyl-alpha-D-muramoyl-L-alanine + ADP + phosphate + H(+) [RHEA:23372]
Member: UDP-N-acetylmuramoyl-L-alanyl-D-glutamate--2,6-diaminopimelate ligase (EC 6.3.2.13). Genes: murE (B0I21_102453, A0A4R7D6C7)
  UDP-N-acetyl-alpha-D-muramoyl-L-alanyl-D-glutamate + meso-2,6-diaminopimelate + ATP = UDP-N-acetyl-alpha-D-muramoyl-L-alanyl-gamma-D-glutamyl-meso-2,6-diaminopimelate + ADP + phosphate + H(+) [RHEA:23676]
Member: peptidoglycan glycosyltransferase (EC 2.4.99.28). Genes: mtgA (B0I21_102141, A0A4R7D7H4)
  [GlcNAc-(1->4)-Mur2Ac(oyl-L-Ala-gamma-D-Glu-L-Lys-D-Ala-D-Ala)](n)-di-trans,octa-cis-undecaprenyl diphosphate + beta-D-GlcNAc-(1->4)-Mur2Ac(oyl-L-Ala-gamma-D-Glu-L-Lys-D-Ala-D-Ala)-di-trans,octa-cis-undecaprenyl diphosphate = [GlcNAc-(1->4)-Mur2Ac(oyl-L-Ala-gamma-D-Glu-L-Lys-D-Ala-D-Ala)](n+1)-di-trans,octa-cis-undecaprenyl diphosphate + di-trans,octa-cis-undecaprenyl diphosphate + H(+) [RHEA:23708]
Member: UDP-N-acetylmuramoyl-tripeptide--D-alanyl-D-alanine ligase (EC 6.3.2.10). Genes: murF (B0I21_103151, A0A4R7D6Q9)
  D-alanyl-D-alanine + UDP-N-acetyl-alpha-D-muramoyl-L-alanyl-gamma-D-glutamyl-meso-2,6-diaminopimelate + ATP = UDP-N-acetyl-alpha-D-muramoyl-L-alanyl-gamma-D-glutamyl-meso-2,6-diaminopimeloyl-D-alanyl-D-alanine + ADP + phosphate + H(+) [RHEA:28374]
Member: phospho-N-acetylmuramoyl-pentapeptide-transferase (EC 2.7.8.13). Genes: mraY (B0I21_102454, A0A4V3E276)
  UDP-N-acetyl-alpha-D-muramoyl-L-alanyl-gamma-D-glutamyl-meso-2,6-diaminopimeloyl-D-alanyl-D-alanine + di-trans,octa-cis-undecaprenyl phosphate = di-trans,octa-cis-undecaprenyl diphospho-N-acetyl-alpha-D-muramoyl-L-alanyl-D-glutamyl-meso-2,6-diaminopimeloyl-D-alanyl-D-alanine + UMP [RHEA:28386]
Member: undecaprenyldiphospho-muramoylpentapeptide beta-N-acetylglucosaminyltransferase (EC 2.4.1.227). Genes: murG (B0I21_102457, A0A4R7D7E2)
  di-trans,octa-cis-undecaprenyl diphospho-N-acetyl-alpha-D-muramoyl-L-alanyl-D-glutamyl-meso-2,6-diaminopimeloyl-D-alanyl-D-alanine + UDP-N-acetyl-alpha-D-glucosamine = di-trans,octa-cis-undecaprenyl diphospho-[N-acetyl-alpha-D-glucosaminyl-(1->4)]-N-acetyl-alpha-D-muramoyl-L-alanyl-D-glutamyl-meso-2,6-diaminopimeloyl-D-alanyl-D-alanine + UDP + H(+) [RHEA:31227]
Other members. Genes: B0I21_105354 (A0A4R7CXG2), murJ (B0I21_104206, A0A4R7CZQ2)
